Ascorbate biosynthesis

Organism: Pistacia vera
Source: Plant Reactome R-PVE-1119410; GO: L-ascorbic acid biosynthetic process (GO:0019853)

Inferred computationally, by protein orthology, from the curated rice pathway; names of forms and residue numbers follow that pathway's proteins.

Part of: Cofactor biosyntheses

Steps in order:

Reaction 1: Conversion of G6P to F6P
Outputs: Fru(6)P
Compartment: cytosol
Enzyme or catalyst: glucose 6-phosphate isomerases, glucose-6-phosphate isomerase activity (EC 5.3.1.9)
Where:
  Fru(6)P = beta-D-fructofuranose 6-phosphate(2-)
  glucose 6-phosphate isomerases = any of LOC116119406, LOC116123129
Followed by: step 2
Leads on, in another pathway, to: mannose-6-phosphate->fructose-6-phosphate (in Mannose degradation)

Reaction 2: Conversion of F6P to M6P
Equation: Fru(6)P → Man6P
Compartment: cytosol
Enzyme or catalyst: Homologues of mannose-6-phosphate isomerase, mannose-6-phosphate isomerase activity (EC 5.3.1.8)
Where:
  Man6P = D-mannopyranose 6-phosphate(2-)
  Homologues of mannose-6-phosphate isomerase = any of LOC116105985, LOC116139111
Follows, from another pathway: Mannokinase (in GDP-mannose metabolism)
Followed by: step 3

Reaction 3: Conversion of M6P to M1P
Equation: Man6P → alpha-D-mannose 1-phosphate
Compartment: cytosol
Enzyme or catalyst: LOC116118195, phosphomannomutase activity (EC 5.4.2.8)
Follows, from another pathway: Mannokinase (in GDP-mannose metabolism)
Followed by: step 4

Reaction 4: Conversion of M1P to GDP-mannose
Equation: alpha-D-mannose 1-phosphate + GTP → GDP-Man + PPi
Compartment: cytosol
Enzyme or catalyst: Homologues of mannose-1-phosphate guanyltransferase, mannose-1-phosphate guanylyltransferase (GTP) activity (EC 2.7.7.13)
Where:
  GDP-Man = GDP-alpha-D-mannose(2-)
  Homologues of mannose-1-phosphate guanyltransferase = any of LOC116132472, LOC116114981
Followed by: step 5

Reaction 5: Conversion of GDP-mannose to GDP-galactose
Equation: GDP-Man → GDP-L-galactose
Compartment: cytosol
Enzyme or catalyst: Homologues of GDP-D-mannose-3,5-epimerase, GDP-mannose 3,5-epimerase activity (EC 5.1.3.18)
Where:
  Homologues of GDP-D-mannose-3,5-epimerase = any of LOC116131114, LOC116127273

Reaction 6: Conversion of G1P to L-Gal
Equation: alpha-L-galactose-1-phosphate [cytosol] + H2O → L-galactose [cytosol] + Pi [cytosol]
Enzyme or catalyst: LOC116115806 [cytosol], L-galactose-1-phosphate phosphatase activity
Where:
  alpha-L-galactose-1-phosphate = beta-L-galactose 1-phosphate
  L-galactose = alpha-L-galactose
Followed by: step 7

Reaction 7: Conversion of L-Gal to L-galactono-1,4-lactone
Equation: NAD+ + L-galactose → NADH + H+ + L-galactono-1,4-lactone
Compartment: cytosol
Enzyme or catalyst: LOC116135288, L-galactose dehydrogenase activity (EC 1.1.1.316)
Followed by: step 8

Reaction 8: Formation of ascorbate from L-galactono-1,4-lactone
Equation: 2 ferricytochrome c [mitochondrial inner membrane] + L-galactono-1,4-lactone [cytosol] → 2 ferrocytochrome c [mitochondrial inner membrane] + 3 H+ [mitochondrial intermembrane space] + AscH- [cytosol]
Enzyme or catalyst: Homologues of FAD-binding and arabino-lactone oxidase domains containing protein [mitochondrial inner membrane], galactonolactone dehydrogenase activity (EC 1.3.2.3)
Where:
  AscH- = L-ascorbate
  Homologues of FAD-binding and arabino-lactone oxidase domains containing protein = any of LOC116132103, LOC116145983

Genes (13): LOC116105985, LOC116114981, LOC116115806, LOC116118195, LOC116119406, LOC116123129, LOC116127273, LOC116131114, LOC116132103, LOC116132472, LOC116135288, LOC116139111, LOC116145983